# RNA polymerase - Fragilariopsis cylindrus
KEGG pathway fcy03020
Organism: Fragilariopsis cylindrus (Eukaryotes > Protists > Stramenopiles > Diatoms)
The steps and any description are KEGG's general ones. This genome's genes are matched to them by orthology.
Only part of this genome's gene assignments is listed here.
Class: Genetic Information Processing > Transcription

## Genes
- RNA_pol (FRACYDRAFT_183150): putative DNA-dependent RNA polymerase [K03006; EC 2.7.7.6]
- FRACYDRAFT_193447: DNA-directed RNA polymerases I, II, and III subunit rpabc5 [K03007]
- FRACYDRAFT_224004: hypothetical protein [K03008]
- FRACYDRAFT_174108: RNA polymerase II second largest subunit [K03010; EC 2.7.7.6]
- FRACYDRAFT_267685: insert subdomain of RNA polymerase alpha subunit [K03011]
- FRACYDRAFT_275138: hypothetical protein [K03012]
- FRACYDRAFT_271383: RPB5 subunit of DNA-directed RNA polymerase [K03013]
- FRACYDRAFT_194432: RNA polymerase Rpb6 [K03014]
- FRACYDRAFT_181715: hypothetical protein [K03015]
- FRACYDRAFT_268152: RNA polymerase [K03016]
- FRACYDRAFT_177662: hypothetical protein [K03017]
- FRACYDRAFT_225400: insert subdomain of RNA polymerase alpha subunit [K03027]
